# Drug metabolism - other enzymes - Anas platyrhynchos (mallard)
KEGG pathway apla00983
Organism: Anas platyrhynchos (mallard) (Eukaryotes > Animals > Birds > Anseriformes)
Derived from the reference map by orthology, which does not show that the pathway is active here.
Class: Metabolism > Xenobiotics biodegradation and metabolism

[Reactions]
* Capecitabine (JAN/USP/INN) => 5'-Deoxy-5-fluorocytidine. Capecitabine + H2O <=> 5'-Deoxy-5-fluorocytidine + 1-Pentanol + CO2 (R08220, EC 3.1.1.1). Catalysed by carboxylesterase 1: 101790670; carboxylesterase 2: 101790993.
* 5'-Deoxy-5-fluorocytidine => Doxifluridine (JP19/INN). 5'-Deoxy-5-fluorocytidine + H2O <=> 5'-Deoxy-5-fluorouridine + Ammonia (R08221, EC 3.5.4.5). Catalysed by cytidine deaminase: CDA (101794787).
* Doxifluridine (JP19/INN) => Fluorouracil (JP19/USP/INN). 5'-Deoxy-5-fluorouridine + Orthophosphate <=> 5-FU + 5-Deoxyribose-1-phosphate (R08222, EC 2.4.2.4). Catalysed by thymidine phosphorylase: TYMP (119718726).
* Fluorouracil (JP19/USP/INN) => 5,6-Dihydro-5-fluorouracil. 5-FU + NADPH + H+ <=> 5,6-Dihydro-5-fluorouracil + NADP+ (R08226, EC 1.3.1.2). Catalysed by dihydropyrimidine dehydrogenase (NADP+): DPYD (101793833).
* 5,6-Dihydro-5-fluorouracil => alpha-Fluoro-beta-ureidopropionic acid. 5,6-Dihydro-5-fluorouracil + H2O <=> alpha-Fluoro-beta-ureidopropionic acid (R08227, EC 3.5.2.2). Catalysed by dihydropyrimidinase: DPYS (101796480).
* alpha-Fluoro-beta-ureidopropionic acid => alpha-Fluoro-beta-alanine. alpha-Fluoro-beta-ureidopropionic acid + H2O <=> alpha-Fluoro-beta-alanine + CO2 + Ammonia (R08228, EC 3.5.1.6). Catalysed by beta-ureidopropionase: UPB1 (101805137).
* Fluorouracil (JP19/USP/INN) <=> 5-Fluorouridine. 5-FU + alpha-D-Ribose 1-phosphate <=> 5-Fluorouridine + Orthophosphate (R08229, EC 2.4.2.3). Catalysed by uridine phosphorylase: UPP1 (101791376), UPP2 (101795301).
* 5-Fluorouridine => 5-Fluorouridine monophosphate. 5-Fluorouridine + ATP <=> 5-Fluorouridine monophosphate + ADP (R08232, EC 2.7.1.48). Catalysed by uridine kinase: UCKL1 (101804050), UCK2 (101798403), UCK1 (101790511), 119716391.
* 5-Fluorouridine monophosphate => 5-Fluorouridine diphosphate. ATP + 5-Fluorouridine monophosphate <=> ADP + 5-Fluorouridine diphosphate (R11891, EC 2.7.4.14). Catalysed by UMP-CMP kinase: CMPK1 (101797132).
* 5-Fluorouridine diphosphate => 5-Fluorodeoxyuridine diphosphate. 5-Fluorodeoxyuridine diphosphate + Thioredoxin disulfide + H2O <=> 5-Fluorouridine diphosphate + Thioredoxin (R11893, EC 1.17.4.1). Catalysed by ribonucleoside-diphosphate reductase subunit M1: RRM1 (101796445), 119716811; ribonucleoside-diphosphate reductase subunit M2: RRM2 (101794665), RRM2B (101798489).
* 5-Fluorodeoxyuridine diphosphate => 5-Fluorodeoxyuridine triphosphate. ATP + 5-Fluorodeoxyuridine diphosphate <=> ADP + 5-Fluorodeoxyuridine triphosphate (R11895, EC 2.7.4.6). Catalysed by nucleoside-diphosphate kinase: NME3 (101800665), NME7 (101789921), 101803622, 101803962, NME6 (101796024), NME4 (113845282).
* 5-Fluorodeoxyuridine triphosphate => 5-Fluorodeoxyuridine monophosphate. 5-Fluorodeoxyuridine triphosphate + H2O <=> 5-Fluorodeoxyuridine monophosphate + Diphosphate (R11896, EC 3.6.1.23). Catalysed by dUTP diphosphatase: DUT (101798193).
* 5-Fluorodeoxyuridine monophosphate => 5-Fluorodeoxyuridine diphosphate. ATP + 5-Fluorodeoxyuridine monophosphate <=> ADP + 5-Fluorodeoxyuridine diphosphate (R11892, EC 2.7.4.14). Catalysed by UMP-CMP kinase: CMPK1.
* 5-Fluorouridine diphosphate => 5-Fluorouridine triphosphate. ATP + 5-Fluorouridine diphosphate <=> ADP + 5-Fluorouridine triphosphate (R11894, EC 2.7.4.6). Catalysed by nucleoside-diphosphate kinase: NME3, NME7, 101803622, 101803962, NME6, NME4.
* Fluorouracil (JP19/USP/INN) <=> Floxuridine (USP/INN). 5-FU + 2-Deoxy-D-ribose 1-phosphate <=> 5-Fluorodeoxyuridine + Orthophosphate (R08230, EC 2.4.2.4). Catalysed by thymidine phosphorylase: TYMP.
* Floxuridine (USP/INN) => 5-Fluorodeoxyuridine monophosphate. 5-Fluorodeoxyuridine + ATP <=> 5-Fluorodeoxyuridine monophosphate + ADP (R08233, EC 2.7.1.21). Catalysed by thymidine kinase: TK1 (101798540), TK2 (101791653).
* Fluorouracil (JP19/USP/INN) => 5-Fluorouridine monophosphate. 5-FU + 5-Phospho-alpha-D-ribose 1-diphosphate <=> 5-Fluorouridine monophosphate + Diphosphate (R08231, EC 2.4.2.10). Catalysed by uridine monophosphate synthetase: UMPS (101795395).
* Mercaptopurine (INN) => 6-Thiourate. 6-Mercaptopurine + 2 H2O + 2 Oxygen <=> 6-Thiourate + 2 Hydrogen peroxide (R08235, EC 1.17.3.2). Catalysed by xanthine dehydrogenase/oxidase: XDH (101799192).
* Mercaptopurine (INN) => 6-Methylmercaptopurine. 6-Mercaptopurine + S-Adenosyl-L-methionine <=> 6-Methylmercaptopurine + S-Adenosyl-L-homocysteine (R08236, EC 2.1.1.67). Catalysed by thiopurine S-methyltransferase: TPMT (101797003).
* 6-Methylmercaptopurine => 6-Methylthiopurine 5'-monophosphate ribonucleotide. 6-Methylmercaptopurine + 5-Phospho-alpha-D-ribose 1-diphosphate <=> 6-Methylthiopurine 5'-monophosphate ribonucleotide + Diphosphate (R08238, EC 2.4.2.8). Catalysed by hypoxanthine phosphoribosyltransferase: HPRT1 (101795603), 101800309.
* Mercaptopurine (INN) => 6-Thioinosine-5'-monophosphate. 6-Mercaptopurine + 5-Phospho-alpha-D-ribose 1-diphosphate <=> 6-Thioinosine-5'-monophosphate + Diphosphate (R08237, EC 2.4.2.8). Catalysed by hypoxanthine phosphoribosyltransferase: HPRT1, 101800309.
* 6-Thioinosine-5'-monophosphate => 6-Methylthiopurine 5'-monophosphate ribonucleotide. 6-Thioinosine-5'-monophosphate + S-Adenosyl-L-methionine <=> 6-Methylthiopurine 5'-monophosphate ribonucleotide + S-Adenosyl-L-homocysteine (R08239, EC 2.1.1.67). Catalysed by thiopurine S-methyltransferase: TPMT.
* 6-Thioinosine-5'-monophosphate => 6-Thioxanthine 5'-monophosphate. 6-Thioinosine-5'-monophosphate + NAD+ + H2O <=> 6-Thioxanthine 5'-monophosphate + NADH + H+ (R08240, EC 1.1.1.205). Catalysed by IMP dehydrogenase: IMPDH2 (101805031).
* 6-Thioxanthine 5'-monophosphate => 6-Thioguanosine monophosphate. 6-Thioxanthine 5'-monophosphate + ATP + L-Glutamine + H2O <=> 6-Thioguanosine monophosphate + AMP + Diphosphate + L-Glutamate (R08244, EC 6.3.5.2). Catalysed by GMP synthase (glutamine-hydrolysing): GMPS (101801964).
* 6-Thioguanosine monophosphate => 6-Methylthioguanosine monophosphate. 6-Thioguanosine monophosphate + S-Adenosyl-L-methionine <=> 6-Methylthioguanosine monophosphate + S-Adenosyl-L-homocysteine (R08246, EC 2.1.1.67). Catalysed by thiopurine S-methyltransferase: TPMT.
* 6-Mercaptopurine ribonucleoside triphosphate => 6-Thioinosine-5'-monophosphate. 6-Mercaptopurine ribonucleoside triphosphate + H2O <=> 6-Thioinosine-5'-monophosphate + Diphosphate (R08243, EC 3.6.1.66). Catalysed by XTP/dITP diphosphohydrolase: ITPA (101803472).
* Tioguanine (INN) => 6-Thioguanosine monophosphate. Thioguanine + 5-Phospho-alpha-D-ribose 1-diphosphate <=> 6-Thioguanosine monophosphate + Diphosphate (R08245, EC 2.4.2.8). Catalysed by hypoxanthine phosphoribosyltransferase: HPRT1, 101800309.
* Isoniazid (JP19/USP/INN) => N-Acetylisoniazid. Acetyl-CoA + Isoniazid <=> CoA + N-Acetylisoniazid (R08248, EC 2.3.1.5). Catalysed by arylamine N-acetyltransferase: 101791461, 101791654, 101791850.
* N-Acetylisoniazid => Isonicotinic acid + Acetylhydrazine. N-Acetylisoniazid + H2O <=> Acetylhydrazine + Isonicotinic acid (R08249, EC 3.1.1.1). Catalysed by carboxylesterase 1: 101790670.
* Acetylhydrazine => N,N'-Diacetylhydrazine. Acetyl-CoA + Acetylhydrazine <=> CoA + N,N'-Diacetylhydrazine (R08250, EC 2.3.1.5). Catalysed by arylamine N-acetyltransferase: 101791461, 101791654, 101791850.
* Hydrazine => Acetylhydrazine. Acetyl-CoA + Hydrazine <=> CoA + Acetylhydrazine (R11902, EC 2.3.1.5). Catalysed by arylamine N-acetyltransferase: 101791461, 101791654, 101791850.
* Hepatotoxins => R-S-Glutathione. Hepatotoxins + Glutathione <=> R-S-Glutathione (R11905, EC 2.5.1.18). Catalysed by glutathione S-transferase: 101796130, 101796851, 101798048, 101797566, MGST3 (101798218), MGST2 (101798388), MGST1 (101802612), GSTT2B (101797125), 101797313, 101797138, 113839739, 119713930.
* Isoniazid (JP19/USP/INN) => Hydrazine + Isonicotinic acid. Isoniazid + H2O <=> Isonicotinic acid + Hydrazine (R08251, EC 3.1.1.1). Catalysed by carboxylesterase 1: 101790670.
* Irinotecan (INN) => SN-38. Irinotecan + H2O <=> SN-38 + 1,4'-Bipiperidine-1'-carboxylic acid (R08255, EC 3.1.1.1). Catalysed by carboxylesterase 1: 101790670; carboxylesterase 2: 101790993.
* SN-38 => SN38 glucuronide. SN-38 + UDP-glucuronate <=> SN38 glucuronide + UDP (R08259, EC 2.4.1.17). Catalysed by glucuronosyltransferase: 101802378, 101796668, 110353250.
* SN38 glucuronide => SN-38. SN38 glucuronide + H2O <=> SN-38 + D-Glucuronate (R08260, EC 3.2.1.31). Catalysed by beta-glucuronidase: GUSB (101793510).
* NPC => SN-38. NPC + H2O <=> SN-38 + 4-Amino-1-piperidinecarboxylic acid (R08258, EC 3.1.1.1). Catalysed by carboxylesterase 1: 101790670; carboxylesterase 2: 101790993.
* Isoniazid (JP19/USP/INN) => Isonicotinoyl radical. Isoniazid + Hydrogen peroxide <=> Isonicotinoyl radical + Diimine + 2 H2O (R11906, EC 1.11.2.2). Catalysed by myeloperoxidase: 101805061, 101801315.

[Compounds on the reference map, across all species]
NAD+; NADP+; R-S-Glutathione; 6-Mercaptopurine; 5-Fluorodeoxyuridine monophosphate; 6-Thioinosine-5'-monophosphate; Hydrazine; Fluoroacetate; Azathioprine; Isoniazid; Isonicotinic acid; Acetylhydrazine; N-Acetylisoniazid; Thioguanine; 5-FU; SN-38; SN38 glucuronide; 5-Fluorodeoxyuridine; Capecitabine; Tegafur; 5'-Deoxy-5-fluorouridine; Carmofur; APC; NPC; 6-Thiourate; 6-Methylmercaptopurine; 6-Methylthiopurine 5'-monophosphate ribonucleotide; 6-Mercaptopurine ribonucleoside 5'-diphosphate; 6-Mercaptopurine ribonucleoside triphosphate; 6-Thioxanthine 5'-monophosphate; 6-Thioguanosine monophosphate; 6-Methylthioguanosine monophosphate; 1-Methyl-4-nitroimidazole; N,N'-Diacetylhydrazine; Isonicotinylglycine; Isoniazid pyruvate; Isoniazid alpha-ketoglutaric acid; 5,6-Dihydro-5-fluorouracil; alpha-Fluoro-beta-ureidopropionic acid; alpha-Fluoro-beta-alanine; 5-Fluorouridine; 5-Fluorouridine monophosphate; 5'-Deoxy-5-fluorocytidine; Irinotecan; 5-Fluorouridine diphosphate; 5-Fluorouridine triphosphate; 5-Fluorodeoxyuridine diphosphate; 5-Fluorodeoxyuridine triphosphate; Isonicotinoyl radical; Hepatotoxins; Isonicotinoyl-NAD adduct; Isonicotinoyl-NADP adduct
